Protoheme biosynthesis in Pseudaestuariivita atlantica

Class: Porphyrin-containing compound metabolism. Proteins placed by automatic annotation (unreviewed entries).

Sub-pathway: protoheme from protoporphyrin-IX
Step 1 of 1: protoporphyrin ferrochelatase (EC 4.98.1.1); coproporphyrin ferrochelatase (EC 4.99.1.9). Genes: hemH (ATO11_10800, A0A0L1JPI2)
  heme b + 2 H(+) = protoporphyrin IX + Fe(2+) [RHEA:22584]
  Fe-coproporphyrin III + 2 H(+) = coproporphyrin III + Fe(2+) [RHEA:49572]
